A KEGG organism pathway
Organism: Octadecabacter antarcticus (Prokaryotes > Bacteria > Alphaproteobacteria > Octadecabacter)
The steps and any description are KEGG's general ones. This genome's genes are matched to them by orthology.

Reactions
* Phosphatidate => CDP-diacylglycerol. CTP + Phosphatidate <=> Diphosphate + CDP-diacylglycerol (R01799, EC 2.7.7.41). Catalysed by phosphatidate cytidylyltransferase: OAN307_c23710, cdsA (OAN307_c39900).
* 1,2-Diacyl-sn-glycerol => Phosphatidate. ATP + 1,2-Diacyl-sn-glycerol <=> ADP + Phosphatidate (R02240, EC 2.7.1.107). Catalysed by diacylglycerol kinase (ATP): OAN307_c10140.
* sn-Glycerol 3-phosphate <=> Glycerone phosphate. sn-Glycerol 3-phosphate + NAD+ <=> Glycerone phosphate + NADH + H+ (R00842, EC 1.1.1.94). Catalysed by glycerol-3-phosphate dehydrogenase (NAD(P)+): gpsA (OAN307_c47660).
* 1-Acyl-sn-glycerol 3-phosphate => Phosphatidate. Phosphatidate + CoA <=> 1-Acyl-sn-glycerol 3-phosphate + Acyl-CoA (R02241, EC 2.3.1.51). Catalysed by 1-acyl-sn-glycerol-3-phosphate acyltransferase: OAN307_c02170.
* sn-Glycerol 3-phosphate <=> Glycerone phosphate. sn-Glycerol 3-phosphate + NADP+ <=> Glycerone phosphate + NADPH + H+ (R00844, EC 1.1.1.94). Catalysed by glycerol-3-phosphate dehydrogenase (NAD(P)+): gpsA.
* sn-Glycerol 3-phosphate <=> Glycerone phosphate. sn-Glycerol 3-phosphate + FAD <=> Glycerone phosphate + FADH2 (R00848, EC 1.1.5.3). Catalysed by glycerol-3-phosphate dehydrogenase: glpD1 (OAN307_c42600), glpD2 (OAN307_c48340).
* sn-Glycerol 3-phosphate => 1-Acyl-sn-glycerol 3-phosphate. sn-Glycerol 3-phosphate + Acyl-CoA <=> 1-Acyl-sn-glycerol 3-phosphate + CoA (R00851, EC 2.3.1.15). Catalysed by glycerol-3-phosphate O-acyltransferase: OAN307_c41370.
* sn-Glycerol 3-phosphate => 1-Acyl-sn-glycerol 3-phosphate. Acyl phosphate + sn-Glycerol 3-phosphate <=> 1-Acyl-sn-glycerol 3-phosphate + Orthophosphate (R12241, EC 2.3.1.275). Catalysed by acyl phosphate:glycerol-3-phosphate acyltransferase: OAN307_c02020.
* Phosphatidylglycerophosphate => Phosphatidylglycerol. Phosphatidylglycerophosphate + H2O <=> Phosphatidylglycerol + Orthophosphate (R02029, EC 3.1.3.27). Catalysed by phosphatidylglycerophosphatase A: pgpA (OAN307_c25080).
* CDP-diacylglycerol + Phosphatidylglycerol => Cardiolipin. Phosphatidylglycerol + CDP-diacylglycerol <=> Cardiolipin + CMP (R02030, EC 2.7.8.41). Catalysed by cardiolipin synthase (CMP-forming): OAN307_c01550.
* Phosphatidylglycerol => Cardiolipin. 2 Phosphatidylglycerol <=> Cardiolipin + Glycerol (R07390, EC 2.7.8.-). Catalysed by cardiolipin synthase A/B: cls (OAN307_c35930).
* CDP-diacylglycerol => Phosphatidylcholine. CDP-diacylglycerol + Choline <=> CMP + Phosphatidylcholine (R05794, EC 2.7.8.24). Catalysed by phosphatidylcholine synthase: OAN307_c08730.

Other genes on the map
* OAN307_c15140: hypothetical protein [K01048; EC 3.1.1.5]

Name of this pathway: Glycerophospholipid metabolism - Octadecabacter antarcticus
KEGG pathway oat00564
Class: Metabolism > Lipid metabolism
